L-serine biosynthesis in Geovibrio thiophilus

Class: Amino-acid biosynthesis. Proteins placed by automatic annotation (unreviewed entries).

Sub-pathway: L-serine from 3-phospho-D-glycerate
Step 1 of 3: phosphoglycerate dehydrogenase (EC 1.1.1.95); 2-oxoglutarate reductase (EC 1.1.1.399). Genes: EP073_07035 (A0A410JYD5)
  (2R)-3-phosphoglycerate + NAD(+) = 3-phosphooxypyruvate + NADH + H(+) [RHEA:12641]
  (R)-2-hydroxyglutarate + NAD(+) = 2-oxoglutarate + NADH + H(+) [RHEA:49612]
